Organism: Candidatus Nitrosocosmicus oleophilus MY3, genome GCF_000802205.1 (Nitrososphaerota); 1 of 2 orthologous groups of one pathway present.

- AsnB, Asparagine synthetase B (glutamine-hydrolyzing) (COG0367; EC 6.3.5.4): NMY3_RS01950 (WP_196817281.1, 258 aa), NMY3_RS08195 (WP_196818416.1, 411 aa), NMY3_RS10225 (WP_196815763.1, 318 aa), NMY3_RS12180 (WP_196816119.1, 567 aa)
Not found in this genome: AsnA (COG2502)

Pathway or system: Asparagine biosynthesis.
